Organism: Oryza sativa ssp. indica
Source: MapMan bin assignment (PLAZA 5.0)

Genes assigned to this bin (11):
OsR498G0714336100.01, OsR498G0307297600.01, OsR498G1221960500.01, OsR498G0917320100.01, OsR498G0102369300.01, OsR498G0815926300.01, OsR498G0204747400.01, OsR498G0306855500.01, OsR498G0816096900.01, OsR498G0917137100.01, OsR498G0102038700.01

MapMan bin: Solute transport > carrier-mediated transport > APC superfamily > NCS-2 family > solute transporter (NAT)
Identifier: 24.2.3.3.2
Parent bin: Solute transport > carrier-mediated transport > APC superfamily > NCS-2 family
